L-valine biosynthesis in Salinisphaera japonica YTM-1

Class: Amino-acid biosynthesis. Proteins placed by automatic annotation (unreviewed entries).

Sub-pathway: L-valine from pyruvate
Step 1 of 4: acetolactate synthase (EC 2.2.1.6). Genes: SAJA_06850 (A0A423PU40), SAJA_06855 (A0A423PU57)
  2 pyruvate + H(+) = (2S)-2-acetolactate + CO2 [RHEA:25249]
Step 2 of 4: ketol-acid reductoisomerase (NADP(+)) (EC 1.1.1.86); ketol-acid reductoisomerase [NAD(P)(+)] (EC 1.1.1.383). Genes: ilvC (SAJA_06860, A0A423PU33)
  (2R)-2,3-dihydroxy-3-methylbutanoate + NADP(+) = (2S)-2-acetolactate + NADPH + H(+) [RHEA:22068]
  (2R,3R)-2,3-dihydroxy-3-methylpentanoate + NADP(+) = (S)-2-ethyl-2-hydroxy-3-oxobutanoate + NADPH + H(+) [RHEA:13493]
Step 3 of 4: dihydroxy-acid dehydratase (EC 4.2.1.9). Genes: ilvD (SAJA_09560, A0A423PPI8)
  (2R)-2,3-dihydroxy-3-methylbutanoate = 3-methyl-2-oxobutanoate + H2O [RHEA:24809]
  (2R,3R)-2,3-dihydroxy-3-methylpentanoate = (S)-3-methyl-2-oxopentanoate + H2O [RHEA:27694]
Step 4 of 4: branched-chain-amino-acid transaminase (EC 2.6.1.42). Genes: SAJA_01205 (A0A423Q2X5)
  L-leucine + 2-oxoglutarate = 4-methyl-2-oxopentanoate + L-glutamate [RHEA:18321]
  L-valine + 2-oxoglutarate = 3-methyl-2-oxobutanoate + L-glutamate [RHEA:24813]
  L-isoleucine + 2-oxoglutarate = (S)-3-methyl-2-oxopentanoate + L-glutamate [RHEA:24801]
